# Vesicle trafficking > post-Golgi trafficking > vesicle tethering > TRAPP-III-complex-specific components

Organism: Anthoceros agrestis
Source: MapMan bin assignment (PLAZA 5.0)

Vesicle trafficking > post-Golgi trafficking > vesicle tethering > TRAPP-III-complex-specific components > component TRAPPC8/TRS85 (1):
- AagrBONN_evm.TU.Sc2ySwM_228.1566

Vesicle trafficking > post-Golgi trafficking > vesicle tethering > TRAPP-III-complex-specific components > component TRAPPC11 (1):
AagrBONN_evm.TU.Sc2ySwM_117.3206

Vesicle trafficking > post-Golgi trafficking > vesicle tethering > TRAPP-III-complex-specific components > component TRAPPC12 (1):
- AagrBONN_evm.TU.Sc2ySwM_368.767

Identifier: 22.3.4.7
Parent bin: Vesicle trafficking > post-Golgi trafficking > vesicle tethering
Child terms with annotated genes: Vesicle trafficking > post-Golgi trafficking > vesicle tethering > TRAPP-III-complex-specific components > component TRAPPC8/TRS85 (1); Vesicle trafficking > post-Golgi trafficking > vesicle tethering > TRAPP-III-complex-specific components > component TRAPPC11 (1); Vesicle trafficking > post-Golgi trafficking > vesicle tethering > TRAPP-III-complex-specific components > component TRAPPC12 (1)
